Gluconeogenesis in Porphyromonas gingivalis W83

Genome GCF_000007585.1 (Bacteroidota); 3 of 6 orthologous groups present.

- PpsA, Phosphoenolpyruvate synthase/pyruvate phosphate dikinase (COG0574; EC 2.7.9.1;EC 2.7.9.2): PG_RS04485 (WP_005874102.1, 908 aa)
- PckA, Phosphoenolpyruvate carboxykinase, ATP-dependent (COG1866; EC 4.1.1.49): PG_RS07390 (WP_005873499.1, 535 aa)
- FbpC, Fructose-1,6-bisphosphatase (COG3855; EC 3.1.3.11): PG_RS03480 (WP_005873912.1, 655 aa)
Not found in this genome: PckG (COG1274), Fbp (COG0158), SuhB (COG0483)
